Terpenoid backbone biosynthesis in Rubrobacter radiotolerans DSM 5868
Subsystem of AGORA2 Rubrobacter radiotolerans DSM 5868, a genome-scale metabolic model of Rubrobacter radiotolerans DSM 5868, version 2.01. It holds 17 reactions and 8 genes.

1. 1-deoxy-D-xylulose 5-phosphate synthase, EC 4.1.3.37
   Glyceraldehyde 3-phosphate + H+ + Pyruvate -> CO2 + 1-deoxy-D-xylulose 5-phosphate  (cytosol)

2. 1-deoxy-D-xylulose reductoisomerase, reversible, EC 1.1.1.267
   1-deoxy-D-xylulose 5-phosphate + H+ + NADPH <-> 2-C-methyl-D-erythritol 4-phosphate + NADP+  (cytosol)
   Genes: B9A07_RS09150

3. 2-C-methyl-D-erythritol 4-phosphate cytidylyltransferase, EC 2.7.7.60
   2-C-methyl-D-erythritol 4-phosphate + CTP + H+ -> 4-(cytidine 5-diphospho)-2-C-methyl-D-erythritol + Diphosphate  (cytosol)
   Genes: B9A07_RS11985

4. 4-(cytidine 5-diphospho)-2-C-methyl-D-erythritol kinase, EC 2.7.1.148
   4-(cytidine 5-diphospho)-2-C-methyl-D-erythritol + ATP -> 2-phospho-4-(cytidine 5-diphospho)-2-C-methyl-D-erythritol + ADP + H+  (cytosol)
   Genes: B9A07_RS05975

5. 2-C-methyl-D-erythritol 2,4-cyclodiphosphate synthase, EC 4.6.1.12
   2-phospho-4-(cytidine 5-diphospho)-2-C-methyl-D-erythritol -> 2-C-methyl-D-erythritol 2,4-cyclodiphosphate + CMP  (cytosol)
   Genes: B9A07_RS11980

6. 2C-methyl-D-erythritol 2,4 cyclodiphosphate dehydratase, EC 1.17.7.1
   2-C-methyl-D-erythritol 2,4-cyclodiphosphate + NADH -> 1-hydroxy-2-methyl-2-(E)-butenyl 4-diphosphate + H2O + NAD+  (cytosol)
   Genes: B9A07_RS09160

7. 1-hydroxy-2-methyl-2-(E)-butenyl 4-diphosphate reductase (dmpp), EC 1.17.1.2
   1-hydroxy-2-methyl-2-(E)-butenyl 4-diphosphate + H+ + NADH -> Dimethylallyl diphosphate + H2O + NAD+  (cytosol)
   Genes: B9A07_RS12225

8. 4-hydroxy-3-methylbut-2-enyl diphosphate reductase (NADP), reversible, EC 1.17.1.2
   1-hydroxy-2-methyl-2-(E)-butenyl 4-diphosphate + H+ + NADPH <-> Dimethylallyl diphosphate + H2O + NADP+  (cytosol)
   Genes: B9A07_RS12225

9. 1-hydroxy-2-methyl-2-(E)-butenyl 4-diphosphate reductase (ipdp), EC 1.17.1.2
   1-hydroxy-2-methyl-2-(E)-butenyl 4-diphosphate + H+ + NADH -> H2O + Isopentenyl diphosphate + NAD+  (cytosol)
   Genes: B9A07_RS12225

10. geranylgeranyltranstransferase, EC 2.5.1.81
   2-trans,6-trans,10-trans-geranylgeranyl diphosphate(3-) + Isopentenyl diphosphate -> all-trans-Pentaprenyl diphosphate + Diphosphate  (cytosol)
   Genes: B9A07_RS10890

11. trans-pentaprenyltranstransferase, EC 2.5.1.90
   Isopentenyl diphosphate + all-trans-Pentaprenyl diphosphate -> all-trans-Hexaprenyl diphosphate + Diphosphate  (cytosol)
   Genes: B9A07_RS10890

12. trans-hexaprenyltranstransferase, EC 2.5.1.30
   all-trans-Hexaprenyl diphosphate + Isopentenyl diphosphate -> all-trans-Heptaprenyl diphosphate + Diphosphate  (cytosol)
   Genes: B9A07_RS10890 and unknown gene

13. all-trans-Heptaprenyltransferase, EC 2.5.1.90
   all-trans-Heptaprenyl diphosphate + Isopentenyl diphosphate -> all-trans-Octaprenyl diphosphate + Diphosphate  (cytosol)

14. isopentenyl-diphosphateNAD(P)+ oxidoreductase, EC 1.17.1.2
   1-hydroxy-2-methyl-2-(E)-butenyl 4-diphosphate + H+ + NADPH -> H2O + Isopentenyl diphosphate + NADP+  (cytosol)
   Genes: B9A07_RS12225

15. geranylgeranyltransferase, EC 2.5.1.32
   2 2-trans,6-trans,10-trans-geranylgeranyl diphosphate(3-) <-> Prephytoene diphosphate + Diphosphate  (cytosol)
   Genes: B9A07_RS05705

16. geranylgeranyltransferase, EC 2.5.1.32
   Prephytoene diphosphate <-> Phytoene + Diphosphate  (cytosol)
   Genes: B9A07_RS05705

17. geranylgeranyltransferase, EC 2.5.1.32
   Prephytoene diphosphate <-> 15-cis-Phytoene + Diphosphate  (cytosol)
   Genes: B9A07_RS05705

Genes: B9A07_RS05975, B9A07_RS12225, B9A07_RS09150, B9A07_RS05705, B9A07_RS10890, B9A07_RS09160, B9A07_RS11980, B9A07_RS11985